One subsystem of EMBL GEMs Marinobacter segnicrescens CGMCC 1 6489, a genome-scale metabolic model of Marinobacter segnicrescens CGMCC 1 6489: 173 reactions and 23 genes (part 1 of 2).
The model file names no subsystems; reactions are grouped by the subsystem or pathway that their identifiers have in BiGG, VMH, KEGG or MetaCyc, so a group may be only a fragment of its pathway.

1. Acyl-(acyl carrier protein):phosphate acyltransferase (C12:0)
   Dodecanoyl-ACP (n-C12:0ACP) + H+ + Phosphate => Acyl carrier protein + Dodecanoly-phosphate (n-C12:0)  (cytosol)
   Genes: WP_091848505.1 and WP_091848508.1

2. Acyl-phosphate:glycerol-3-phosphate acyltransferase (C12:0)
   Dodecanoly-phosphate (n-C12:0) + Glycerol 3-phosphate => 1-dodecanoyl-sn-glycerol 3-phosphate + H+ + Phosphate  (cytosol)
   Genes: WP_091854351.1

3. 1-tetradecanoyl-sn-glycerol 3-phosphate O-acyltransferase (n-C12:0), EC 2.3.1.51
   1-dodecanoyl-sn-glycerol 3-phosphate + Dodecanoyl-ACP (n-C12:0ACP) => Acyl carrier protein + 1,2-didodecanoyl-sn-glycerol 3-phosphate  (cytosol)
   Genes: WP_091848716.1

4. CDP-diacylglycerol synthetase (n-C12:0), EC 2.7.7.41
   CTP + H+ + 1,2-didodecanoyl-sn-glycerol 3-phosphate => CDP-1,2-didodecanoylglycerol + Diphosphate  (cytosol)
   Genes: WP_091854140.1

5. Phosphatidylglycerol synthase (n-C12:0), EC 2.7.8.5
   CDP-1,2-didodecanoylglycerol + Glycerol 3-phosphate => CMP + H+ + Phosphatidylglycerophosphate (didodecanoyl, n-C12:0)  (cytosol)
   Genes: WP_091848210.1 or WP_091848412.1

6. Phosphatidylglycerol phosphate phosphatase (n-C14:0), EC 3.1.3.27
   H2O + Phosphatidylglycerophosphate (didodecanoyl, n-C12:0) => Phosphatidylglycerol (didodecanoyl, n-C12:0) + Phosphate  (cytosol)
   Genes: WP_091851360.1

7. Phosphatidylserine syntase (n-C12:0), EC 2.7.8.8
   CDP-1,2-didodecanoylglycerol + L-Serine => CMP + H+ + Phosphatidylserine (didodecanoyl, n-C12:0)  (cytosol)
   Genes: WP_091855021.1

8. Phosphatidylserine decarboxylase (n-C12:0), EC 4.1.1.65
   H+ + Phosphatidylserine (didodecanoyl, n-C12:0) => CO2 + Phosphatidylethanolamine (didodecanoyl, n-C12:0)  (cytosol)
   Genes: WP_091852467.1

9. Phosphatidate phosphatase (n-C12:0)
   H2O + 1,2-didodecanoyl-sn-glycerol 3-phosphate => 1,2-Diacyl-sn-glycerol (didodecanoyl, n-C12:0) + Phosphate  (cytosol)

10. Diacylglycerol kinase (n-C12:0)
   1,2-Diacyl-sn-glycerol (didodecanoyl, n-C12:0) + ATP => ADP + H+ + 1,2-didodecanoyl-sn-glycerol 3-phosphate  (cytosol)
   Genes: WP_091854590.1

11. Acylphosphatase (C12:0)
   Dodecanoly-phosphate (n-C12:0) + H2O => Dodecanoate (n-C12:0) + 2 H+ + Phosphate  (cytosol)
   Genes: WP_091849231.1

12. 2-acyl-glycerophospho-ethanolamine acyltransferase (n-C12:0)
   2-Acyl-sn-glycero-3-phosphoethanolamine (n-C12:0) + ATP + Dodecanoate (n-C12:0) => AMP + Phosphatidylethanolamine (didodecanoyl, n-C12:0) + Diphosphate  (cytosol)
   Genes: WP_091849498.1

13. 2-acyl-glycerophospho-glycerol acyltransferase (n-C12:0)
   2-Acyl-sn-glycero-3-phosphoglycerol (n-C12:0) + ATP + Dodecanoate (n-C12:0) => AMP + Phosphatidylglycerol (didodecanoyl, n-C12:0) + Diphosphate  (cytosol)
   Genes: WP_091849498.1

14. Acyl-(acyl carrier protein):phosphate acyltransferase (C14:0)
   H+ + Myristoyl-ACP (n-C14:0ACP) + Phosphate => Acyl carrier protein + Tetradecanoyl-phosphate (n-C14:0)  (cytosol)
   Genes: WP_091848505.1 and WP_091848508.1

15. Acyl-phosphate:glycerol-3-phosphate acyltransferase (C14:0)
   Glycerol 3-phosphate + Tetradecanoyl-phosphate (n-C14:0) => 1-tetradecanoyl-sn-glycerol 3-phosphate + H+ + Phosphate  (cytosol)
   Genes: WP_091854351.1

16. 1-tetradecanoyl-sn-glycerol 3-phosphate O-acyltransferase (n-C14:0), EC 2.3.1.51
   1-tetradecanoyl-sn-glycerol 3-phosphate + Myristoyl-ACP (n-C14:0ACP) => Acyl carrier protein + 1,2-ditetradecanoyl-sn-glycerol 3-phosphate  (cytosol)
   Genes: WP_091848716.1

17. CDP-diacylglycerol synthetase (n-C14:0), EC 2.7.7.41
   CTP + H+ + 1,2-ditetradecanoyl-sn-glycerol 3-phosphate => CDP-1,2-ditetradecanoylglycerol + Diphosphate  (cytosol)

18. Phosphatidylglycerol synthase (n-C14:0)
   CDP-1,2-ditetradecanoylglycerol + Glycerol 3-phosphate => CMP + H+ + Phosphatidylglycerophosphate (ditetradecanoyl, n-C14:0)  (cytosol)
   Genes: WP_091848412.1

19. Phosphatidylglycerol phosphate phosphatase (n-C14:0)
   H2O + Phosphatidylglycerophosphate (ditetradecanoyl, n-C14:0) => Phosphatidylglycerol (ditetradecanoyl, n-C14:0) + Phosphate  (cytosol)
   Genes: WP_091851360.1

20. Phosphatidylserine syntase (n-C14:0)
   CDP-1,2-ditetradecanoylglycerol + L-Serine => CMP + H+ + Phosphatidylserine (ditetradecanoyl, n-C14:0)  (cytosol)

21. Phosphatidylserine decarboxylase (n-C14:0)
   H+ + Phosphatidylserine (ditetradecanoyl, n-C14:0) => CO2 + Phosphatidylethanolamine (ditetradecanoyl, n-C14:0)  (cytosol)

22. Phosphatidate phosphatase (n-C14:0)
   H2O + 1,2-ditetradecanoyl-sn-glycerol 3-phosphate => 1,2-Diacyl-sn-glycerol (ditetradecanoyl, n-C14:0) + Phosphate  (cytosol)

23. Diacylglycerol kinase (n-C14:0)
   1,2-Diacyl-sn-glycerol (ditetradecanoyl, n-C14:0) + ATP => ADP + H+ + 1,2-ditetradecanoyl-sn-glycerol 3-phosphate  (cytosol)
   Genes: WP_091854590.1

24. Acylphosphatase (C14:0)
   H2O + Tetradecanoyl-phosphate (n-C14:0) => 2 H+ + Phosphate + Tetradecanoate (n-C14:0)  (cytosol)
   Genes: WP_091849231.1

25. 2-acyl-glycerophospho-ethanolamine acyltransferase (n-C14:0)
   2-Acyl-sn-glycero-3-phosphoethanolamine (n-C14:0) + ATP + Tetradecanoate (n-C14:0) => AMP + Phosphatidylethanolamine (ditetradecanoyl, n-C14:0) + Diphosphate  (cytosol)
   Genes: WP_091849498.1

26. 2-acyl-glycerophospho-glycerol acyltransferase (n-C14:0)
   2-Acyl-sn-glycero-3-phosphoglycerol (n-C14:0) + ATP + Tetradecanoate (n-C14:0) => AMP + Phosphatidylglycerol (ditetradecanoyl, n-C14:0) + Diphosphate  (cytosol)
   Genes: WP_091849498.1

27. Acyl-(acyl carrier protein):phosphate acyltransferase (C14:1)
   H+ + Phosphate + Cis-tetradec-7-enoyl-[acyl-carrier protein] (n-C14:1) => Acyl carrier protein + Tetradecanoyl-phosphate (n-C14:1)  (cytosol)
   Genes: WP_091848505.1 and WP_091848508.1

28. Acyl-phosphate:glycerol-3-phosphate acyltransferase (C14:1)
   Glycerol 3-phosphate + Tetradecanoyl-phosphate (n-C14:1) => 1-tetradec-7-enoyl-sn-glycerol 3-phosphate + H+ + Phosphate  (cytosol)
   Genes: WP_091854351.1

29. 1-tetradec-7-enoyl-sn-glycerol 3-phosphate O-acyltransferase (n-C14:1), EC 2.3.1.51
   1-tetradec-7-enoyl-sn-glycerol 3-phosphate + Cis-tetradec-7-enoyl-[acyl-carrier protein] (n-C14:1) => Acyl carrier protein + 1,2-ditetradec-7-enoyl-sn-glycerol 3-phosphate  (cytosol)
   Genes: WP_091848716.1

30. CDP-diacylglycerol synthetase (n-C14:1), EC 2.7.7.41
   CTP + H+ + 1,2-ditetradec-7-enoyl-sn-glycerol 3-phosphate => CDP-1,2-ditetradec-7-enoylglycerol + Diphosphate  (cytosol)

31. Phosphatidylglycerol synthase (n-C14:1)
   CDP-1,2-ditetradec-7-enoylglycerol + Glycerol 3-phosphate => CMP + H+ + Phosphatidylglycerophosphate (ditetradec-7-enoyl, n-C14:1)  (cytosol)
   Genes: WP_091848412.1

32. Phosphatidylglycerol phosphate phosphatase (n-C14:1)
   H2O + Phosphatidylglycerophosphate (ditetradec-7-enoyl, n-C14:1) => Phosphatidylglycerol (ditetradec-7-enoyl, n-C14:1) + Phosphate  (cytosol)
   Genes: WP_091851360.1

33. Phosphatidylserine syntase (n-C14:1)
   CDP-1,2-ditetradec-7-enoylglycerol + L-Serine => CMP + H+ + Phosphatidylserine (ditetradec-7-enoyl, n-C14:1)  (cytosol)

34. Phosphatidylserine decarboxylase (n-C14:1)
   H+ + Phosphatidylserine (ditetradec-7-enoyl, n-C14:1) => CO2 + Phosphatidylethanolamine (ditetradec-7-enoyl, n-C14:1)  (cytosol)

35. Phosphatidate phosphatase (n-C14:1)
   H2O + 1,2-ditetradec-7-enoyl-sn-glycerol 3-phosphate => 1,2-Diacyl-sn-glycerol (ditetradec-7-enoyl, n-C14:1) + Phosphate  (cytosol)

36. Diacylglycerol kinase (n-C14:1)
   1,2-Diacyl-sn-glycerol (ditetradec-7-enoyl, n-C14:1) + ATP => ADP + H+ + 1,2-ditetradec-7-enoyl-sn-glycerol 3-phosphate  (cytosol)
   Genes: WP_091854590.1

37. Acylphosphatase (C14:1)
   H2O + Tetradecanoyl-phosphate (n-C14:1) => 2 H+ + Phosphate + Tetradecenoate (n-C14:1)  (cytosol)
   Genes: WP_091849231.1

38. 2-acyl-glycerophospho-ethanolamine acyltransferase (n-C14:1)
   2-Acyl-sn-glycero-3-phosphoethanolamine (n-C14:1) + ATP + Tetradecenoate (n-C14:1) => AMP + Phosphatidylethanolamine (ditetradec-7-enoyl, n-C14:1) + Diphosphate  (cytosol)
   Genes: WP_091849498.1

39. 2-acyl-glycerophospho-glycerol acyltransferase (n-C14:1)
   2-Acyl-sn-glycero-3-phosphoglycerol (n-C14:1) + ATP + Tetradecenoate (n-C14:1) => AMP + Phosphatidylglycerol (ditetradec-7-enoyl, n-C14:1) + Diphosphate  (cytosol)
   Genes: WP_091849498.1

40. Acyl-(acyl carrier protein):phosphate acyltransferase (C16:0)
   H+ + Palmitoyl-ACP (n-C16:0ACP) + Phosphate => Acyl carrier protein + Hexadecanoyl-phosphate (n-C16:0)  (cytosol)
   Genes: WP_091848505.1 and WP_091848508.1

41. Acyl-phosphate:glycerol-3-phosphate acyltransferase (C16:0)
   Glycerol 3-phosphate + Hexadecanoyl-phosphate (n-C16:0) => 1-hexadecanoyl-sn-glycerol 3-phosphate + H+ + Phosphate  (cytosol)
   Genes: WP_091854351.1

42. 1-hexadecanoyl-sn-glycerol 3-phosphate O-acyltransferase (n-C16:0), EC 2.3.1.51
   1-hexadecanoyl-sn-glycerol 3-phosphate + Palmitoyl-ACP (n-C16:0ACP) => Acyl carrier protein + 1,2-dihexadecanoyl-sn-glycerol 3-phosphate  (cytosol)
   Genes: WP_091848716.1

43. CDP-diacylglycerol synthetase (n-C16:0), EC 2.7.7.41
   CTP + H+ + 1,2-dihexadecanoyl-sn-glycerol 3-phosphate => CDP-1,2-dihexadecanoylglycerol + Diphosphate  (cytosol)
   Genes: WP_091854140.1

44. CDPPT160
   CDP-1,2-dihexadecanoylglycerol + Myo-Inositol => CMP + H+ + Phosphatidyl 1D myo inositol  (cytosol)

45. Phosphatidylglycerol synthase (n-C16:0), EC 2.7.8.5
   CDP-1,2-dihexadecanoylglycerol + Glycerol 3-phosphate => CMP + H+ + Phosphatidylglycerophosphate (dihexadecanoyl, n-C16:0)  (cytosol)
   Genes: WP_091848210.1 or WP_091848412.1

46. Phosphatidylglycerol phosphate phosphatase (n-C16:0), EC 3.1.3.27
   H2O + Phosphatidylglycerophosphate (dihexadecanoyl, n-C16:0) => Phosphatidylglycerol (dihexadecanoyl, n-C16:0) + Phosphate  (cytosol)
   Genes: WP_091851360.1

47. Phosphatidylserine syntase (n-C16:0), EC 2.7.8.8
   CDP-1,2-dihexadecanoylglycerol + L-Serine => CMP + H+ + Phosphatidylserine (dihexadecanoyl, n-C16:0)  (cytosol)
   Genes: WP_091855021.1

48. Phosphatidylserine decarboxylase (n-C16:0), EC 4.1.1.65
   H+ + Phosphatidylserine (dihexadecanoyl, n-C16:0) => CO2 + Phosphatidylethanolamine (dihexadecanoyl, n-C16:0)  (cytosol)
   Genes: WP_091852467.1

49. Acylphosphatase (C16:0)
   H2O + Hexadecanoyl-phosphate (n-C16:0) => 2 H+ + Hexadecanoate (n-C16:0) + Phosphate  (cytosol)
   Genes: WP_091849231.1

50. 2-acyl-glycerophospho-ethanolamine acyltransferase (n-C16:0), EC 2.3.1.40
   2-Acyl-sn-glycero-3-phosphoethanolamine (n-C16:0) + ATP + Hexadecanoate (n-C16:0) => AMP + Phosphatidylethanolamine (dihexadecanoyl, n-C16:0) + Diphosphate  (cytosol)
   Genes: WP_091849498.1

51. 2-acyl-glycerophospho-glycerol acyltransferase (n-C16:0)
   2-Acyl-sn-glycero-3-phosphoglycerol (n-C16:0) + ATP + Hexadecanoate (n-C16:0) => AMP + Phosphatidylglycerol (dihexadecanoyl, n-C16:0) + Diphosphate  (cytosol)
   Genes: WP_091849498.1

52. Acyl-(acyl carrier protein):phosphate acyltransferase (C16:1)
   H+ + Cis-hexadec-9-enoyl-[acyl-carrier protein] (n-C16:1) + Phosphate => Acyl carrier protein + Hexadecanoyl-phosphate (n-C16:1)  (cytosol)
   Genes: WP_091848505.1 and WP_091848508.1

53. Acyl-phosphate:glycerol-3-phosphate acyltransferase (C16:1)
   Glycerol 3-phosphate + Hexadecanoyl-phosphate (n-C16:1) => 1-hexadec-9-enoyl-sn-glycerol 3-phosphate + H+ + Phosphate  (cytosol)
   Genes: WP_091854351.1

54. 1-hexadec-7-enoyl-sn-glycerol 3-phosphate O-acyltransferase (n-C16:1), EC 2.3.1.51
   1-hexadec-9-enoyl-sn-glycerol 3-phosphate + Cis-hexadec-9-enoyl-[acyl-carrier protein] (n-C16:1) => Acyl carrier protein + 1,2-dihexadec-9-enoyl-sn-glycerol 3-phosphate  (cytosol)
   Genes: WP_091848716.1

55. CDP-diacylglycerol synthetase (n-C16:1), EC 2.7.7.41
   CTP + H+ + 1,2-dihexadec-9-enoyl-sn-glycerol 3-phosphate => CDP-1,2-dihexadec-9-enoylglycerol + Diphosphate  (cytosol)
   Genes: WP_091854140.1

56. Phosphatidylglycerol synthase (n-C16:1), EC 2.7.8.5
   CDP-1,2-dihexadec-9-enoylglycerol + Glycerol 3-phosphate => CMP + H+ + Phosphatidylglycerophosphate (dihexadec-9-enoyl, n-C16:1)  (cytosol)
   Genes: WP_091848210.1 or WP_091848412.1

57. Phosphatidylglycerol phosphate phosphatase (n-C16:1), EC 3.1.3.27
   H2O + Phosphatidylglycerophosphate (dihexadec-9-enoyl, n-C16:1) => Phosphatidylglycerol (dihexadec-9-enoyl, n-C16:1) + Phosphate  (cytosol)
   Genes: WP_091851360.1

58. Phosphatidylserine syntase (n-C16:1), EC 2.7.8.8
   CDP-1,2-dihexadec-9-enoylglycerol + L-Serine => CMP + H+ + Phosphatidylserine (dihexadec-9-enoyl, n-C16:1)  (cytosol)
   Genes: WP_091855021.1

59. Phosphatidylserine decarboxylase (n-C16:1), EC 4.1.1.65
   H+ + Phosphatidylserine (dihexadec-9-enoyl, n-C16:1) => CO2 + Phosphatidylethanolamine (dihexadec-9enoyl, n-C16:1)  (cytosol)
   Genes: WP_091852467.1

60. Phosphatidate phosphatase (n-C16:1)
   H2O + 1,2-dihexadec-9-enoyl-sn-glycerol 3-phosphate => 1,2-Diacyl-sn-glycerol (dihexadec-9-enoyl, n-C16:1) + Phosphate  (cytosol)

61. Diacylglycerol kinase (n-C16:1)
   1,2-Diacyl-sn-glycerol (dihexadec-9-enoyl, n-C16:1) + ATP => ADP + H+ + 1,2-dihexadec-9-enoyl-sn-glycerol 3-phosphate  (cytosol)
   Genes: WP_091854590.1

62. Acylphosphatase (C16:1)
   H2O + Hexadecanoyl-phosphate (n-C16:1) => 2 H+ + Hexadecenoate (n-C16:1) + Phosphate  (cytosol)
   Genes: WP_091849231.1

63. 2-acyl-glycerophospho-ethanolamine acyltransferase (n-C16:1)
   2-Acyl-sn-glycero-3-phosphoethanolamine (n-C16:1) + ATP + Hexadecenoate (n-C16:1) => AMP + Phosphatidylethanolamine (dihexadec-9enoyl, n-C16:1) + Diphosphate  (cytosol)
   Genes: WP_091849498.1

64. 2-acyl-glycerophospho-glycerol acyltransferase (n-C16:1)
   2-Acyl-sn-glycero-3-phosphoglycerol (n-C16:1) + ATP + Hexadecenoate (n-C16:1) => AMP + Phosphatidylglycerol (dihexadec-9-enoyl, n-C16:1) + Diphosphate  (cytosol)
   Genes: WP_091849498.1

65. Acyl-(acyl carrier protein):phosphate acyltransferase (C18:0)
   H+ + Octadecanoyl-ACP (n-C18:0ACP) + Phosphate => Acyl carrier protein + Octadecanoyl-phosphate (n-C18:0)  (cytosol)
   Genes: WP_091848505.1 and WP_091848508.1

66. Acyl-phosphate:glycerol-3-phosphate acyltransferase (C18:0)
   Glycerol 3-phosphate + Octadecanoyl-phosphate (n-C18:0) => 1-octadecanoyl-sn-glycerol 3-phosphate + H+ + Phosphate  (cytosol)
   Genes: WP_091854351.1

67. 1-octadecanoyl-sn-glycerol 3-phosphate O-acyltransferase (n-C18:0), EC 2.3.1.51
   1-octadecanoyl-sn-glycerol 3-phosphate + Octadecanoyl-ACP (n-C18:0ACP) => Acyl carrier protein + 1,2-dioctadecanoyl-sn-glycerol 3-phosphate  (cytosol)
   Genes: WP_091848716.1

68. CDP-diacylglycerol synthetase (n-C18:0), EC 2.7.7.41
   CTP + H+ + 1,2-dioctadecanoyl-sn-glycerol 3-phosphate => CDP-1,2-dioctadecanoylglycerol + Diphosphate  (cytosol)
   Genes: WP_091854140.1

69. Phosphatidylglycerol synthase (n-C18:0), EC 2.7.8.5
   CDP-1,2-dioctadecanoylglycerol + Glycerol 3-phosphate => CMP + H+ + Phosphatidylglycerophosphate (dioctadecanoyl, n-C18:0)  (cytosol)
   Genes: WP_091848210.1 or WP_091848412.1

70. Phosphatidylglycerol phosphate phosphatase (n-C18:0), EC 3.1.3.27
   H2O + Phosphatidylglycerophosphate (dioctadecanoyl, n-C18:0) => Phosphatidylglycerol (dioctadecanoyl, n-C18:0) + Phosphate  (cytosol)
   Genes: WP_091851360.1

71. Phosphatidylserine syntase (n-C18:0), EC 2.7.8.8
   CDP-1,2-dioctadecanoylglycerol + L-Serine => CMP + H+ + Phosphatidylserine (dioctadecanoyl, n-C18:0)  (cytosol)
   Genes: WP_091855021.1

72. Phosphatidylserine decarboxylase (n-C18:0), EC 4.1.1.65
   H+ + Phosphatidylserine (dioctadecanoyl, n-C18:0) => CO2 + Phosphatidylethanolamine (dioctadecanoyl, n-C18:0)  (cytosol)
   Genes: WP_091852467.1

73. Phosphatidate phosphatase (n-C18:0)
   H2O + 1,2-dioctadecanoyl-sn-glycerol 3-phosphate => 1,2-Diacyl-sn-glycerol (dioctadecanoyl, n-C18:0) + Phosphate  (cytosol)

74. Diacylglycerol kinase (n-C18:0)
   1,2-Diacyl-sn-glycerol (dioctadecanoyl, n-C18:0) + ATP => ADP + H+ + 1,2-dioctadecanoyl-sn-glycerol 3-phosphate  (cytosol)
   Genes: WP_091854590.1

75. Acylphosphatase (C18:0)
   H2O + Octadecanoyl-phosphate (n-C18:0) => 2 H+ + Octadecanoate (n-C18:0) + Phosphate  (cytosol)
   Genes: WP_091849231.1

76. 2-acyl-glycerophospho-ethanolamine acyltransferase (n-C18:0), EC 2.3.1.40
   2-Acyl-sn-glycero-3-phosphoethanolamine (n-C18:0) + ATP + Octadecanoate (n-C18:0) => AMP + Phosphatidylethanolamine (dioctadecanoyl, n-C18:0) + Diphosphate  (cytosol)
   Genes: WP_091849498.1

77. 2-acyl-glycerophospho-glycerol acyltransferase (n-C18:0)
   2-Acyl-sn-glycero-3-phosphoglycerol (n-C18:0) + ATP + Octadecanoate (n-C18:0) => AMP + Phosphatidylglycerol (dioctadecanoyl, n-C18:0) + Diphosphate  (cytosol)
   Genes: WP_091849498.1

78. Acyl-(acyl carrier protein):phosphate acyltransferase (C18:1)
   H+ + Cis-octadec-11-enoyl-[acyl-carrier protein] (n-C18:1) + Phosphate => Acyl carrier protein + Octadecanoyl-phosphate (n-C18:1)  (cytosol)
   Genes: WP_091848505.1 and WP_091848508.1

79. Acyl-phosphate:glycerol-3-phosphate acyltransferase (C18:1)
   Glycerol 3-phosphate + Octadecanoyl-phosphate (n-C18:1) => 1-octadec-11-enoyl-sn-glycerol 3-phosphate + H+ + Phosphate  (cytosol)
   Genes: WP_091854351.1

80. 1-octadec-7-enoyl-sn-glycerol 3-phosphate O-acyltransferase (n-C18:1), EC 2.3.1.51
   1-octadec-11-enoyl-sn-glycerol 3-phosphate + Cis-octadec-11-enoyl-[acyl-carrier protein] (n-C18:1) => Acyl carrier protein + 1,2-dioctadec-11-enoyl-sn-glycerol 3-phosphate  (cytosol)
   Genes: WP_091848716.1

81. CDP-diacylglycerol synthetase (n-C18:1), EC 2.7.7.41
   CTP + H+ + 1,2-dioctadec-11-enoyl-sn-glycerol 3-phosphate => CDP-1,2-dioctadec-11-enoylglycerol + Diphosphate  (cytosol)
   Genes: WP_091854140.1

82. Phosphatidylglycerol synthase (n-C18:1), EC 2.7.8.5
   CDP-1,2-dioctadec-11-enoylglycerol + Glycerol 3-phosphate => CMP + H+ + Phosphatidylglycerophosphate (dioctadec-11-enoyl, n-C18:1)  (cytosol)
   Genes: WP_091848210.1 or WP_091848412.1

83. Phosphatidylglycerol phosphate phosphatase (n-C18:1), EC 3.1.3.27
   H2O + Phosphatidylglycerophosphate (dioctadec-11-enoyl, n-C18:1) => Phosphatidylglycerol (dioctadec-11-enoyl, n-C18:1) + Phosphate  (cytosol)
   Genes: WP_091851360.1

84. Phosphatidylserine syntase (n-C18:1), EC 2.7.8.8
   CDP-1,2-dioctadec-11-enoylglycerol + L-Serine => CMP + H+ + Phosphatidylserine (dioctadec-11-enoyl, n-C18:1)  (cytosol)
   Genes: WP_091855021.1

85. Phosphatidylserine decarboxylase (n-C18:1), EC 4.1.1.65
   H+ + Phosphatidylserine (dioctadec-11-enoyl, n-C18:1) => CO2 + Phosphatidylethanolamine (dioctadec-11-enoyl, n-C18:1)  (cytosol)
   Genes: WP_091852467.1

86. Phosphatidate phosphatase (n-C18:1)
   H2O + 1,2-dioctadec-11-enoyl-sn-glycerol 3-phosphate => 1,2-Diacyl-sn-glycerol (dioctadec-11-enoyl, n-C18:1) + Phosphate  (cytosol)

87. Diacylglycerol kinase (n-C18:1)
   1,2-Diacyl-sn-glycerol (dioctadec-11-enoyl, n-C18:1) + ATP => ADP + H+ + 1,2-dioctadec-11-enoyl-sn-glycerol 3-phosphate  (cytosol)
   Genes: WP_091854590.1

88. Acylphosphatase (C18:1)
   H2O + Octadecanoyl-phosphate (n-C18:1) => 2 H+ + Octadecenoate (n-C18:1) + Phosphate  (cytosol)
   Genes: WP_091849231.1

89. 2-acyl-glycerophospho-ethanolamine acyltransferase (n-C18:1)
   2-Acyl-sn-glycero-3-phosphoethanolamine (n-C18:1) + ATP + Octadecenoate (n-C18:1) => AMP + Phosphatidylethanolamine (dioctadec-11-enoyl, n-C18:1) + Diphosphate  (cytosol)
   Genes: WP_091849498.1

90. 2-acyl-glycerophospho-glycerol acyltransferase (n-C18:1)
   2-Acyl-sn-glycero-3-phosphoglycerol (n-C18:1) + ATP + Octadecenoate (n-C18:1) => AMP + Phosphatidylglycerol (dioctadec-11-enoyl, n-C18:1) + Diphosphate  (cytosol)
   Genes: WP_091849498.1

91. Diacylglycerol kinase (n-C16:0), EC 2.7.1.107
   1,2-Diacyl-sn-glycerol (dihexadecanoyl, n-C16:0) + ATP => ADP + H+ + 1,2-dihexadecanoyl-sn-glycerol 3-phosphate  (cytosol)
   Genes: WP_091854590.1

Subsystem: Glycerophospholipid metabolism